One subsystem of AGORA2 Flavonifractor plautii ERR1022420, a genome-scale metabolic model of Flavonifractor plautii ERR1022420, version 2.01: 11 reactions and 14 genes.

- Glyceraldehyde 3-phosphate + proton + Pyruvate => Carbon dioxide + 1-deoxy-D-xylulose 5-phosphate in the cytosol. 1-deoxy-D-xylulose 5-phosphate synthase (EC 4.1.3.37), encoded by ERR1022420.contigs.RAST.CDS.6605 or ERR1022420.contigs.RAST.CDS.5563.
- 1-deoxy-D-xylulose 5-phosphate + proton + Nicotinamide adenine dinucleotide phosphate - reduced <=> 2-C-methyl-D-erythritol 4-phosphate + Nicotinamide adenine dinucleotide phosphate in the cytosol. 1-deoxy-D-xylulose reductoisomerase, reversible (EC 1.1.1.267), encoded by ERR1022420.contigs.RAST.CDS.4092 or ERR1022420.contigs.RAST.CDS.2827.
- 2-C-methyl-D-erythritol 4-phosphate + CTP + proton => 4-(cytidine 5-diphospho)-2-C-methyl-D-erythritol + Diphosphate in the cytosol. 2-C-methyl-D-erythritol 4-phosphate cytidylyltransferase (EC 2.7.7.60), encoded by ERR1022420.contigs.RAST.CDS.4025 or ERR1022420.contigs.RAST.CDS.2883.
- 4-(cytidine 5-diphospho)-2-C-methyl-D-erythritol + ATP => 2-phospho-4-(cytidine 5-diphospho)-2-C-methyl-D-erythritol + ADP + proton in the cytosol. 4-(cytidine 5-diphospho)-2-C-methyl-D-erythritol kinase (EC 2.7.1.148), encoded by ERR1022420.contigs.RAST.CDS.5917 or ERR1022420.contigs.RAST.CDS.1023.
- 2-phospho-4-(cytidine 5-diphospho)-2-C-methyl-D-erythritol => 2-C-methyl-D-erythritol 2,4-cyclodiphosphate + CMP in the cytosol. 2-C-methyl-D-erythritol 2,4-cyclodiphosphate synthase (EC 4.6.1.12), encoded by ERR1022420.contigs.RAST.CDS.4024 or ERR1022420.contigs.RAST.CDS.2884.
- 2-C-methyl-D-erythritol 2,4-cyclodiphosphate + Nicotinamide adenine dinucleotide - reduced => 1-hydroxy-2-methyl-2-(E)-butenyl 4-diphosphate + Water + Nicotinamide adenine dinucleotide in the cytosol. 2C-methyl-D-erythritol 2,4 cyclodiphosphate dehydratase (EC 1.17.7.1), encoded by ERR1022420.contigs.RAST.CDS.4090 or ERR1022420.contigs.RAST.CDS.2829.
- 1-hydroxy-2-methyl-2-(E)-butenyl 4-diphosphate + proton + Nicotinamide adenine dinucleotide - reduced => Dimethylallyl diphosphate + Water + Nicotinamide adenine dinucleotide in the cytosol. 1-hydroxy-2-methyl-2-(E)-butenyl 4-diphosphate reductase (dmpp) (EC 1.17.1.2), no gene assigned.
- 2-trans,6-trans,10-trans-geranylgeranyl diphosphate(3-) + Isopentenyl diphosphate => all-trans-Pentaprenyl diphosphate + Diphosphate in the cytosol. geranylgeranyltranstransferase (EC 2.5.1.81), encoded by ERR1022420.contigs.RAST.CDS.3825 or ERR1022420.contigs.RAST.CDS.4832.
- Isopentenyl diphosphate + all-trans-Pentaprenyl diphosphate => all-trans-Hexaprenyl diphosphate + Diphosphate in the cytosol. trans-pentaprenyltranstransferase (EC 2.5.1.90), encoded by ERR1022420.contigs.RAST.CDS.3825 or ERR1022420.contigs.RAST.CDS.4832.
- all-trans-Hexaprenyl diphosphate + Isopentenyl diphosphate => all-trans-Heptaprenyl diphosphate + Diphosphate in the cytosol. trans-hexaprenyltranstransferase (EC 2.5.1.30), encoded by (ERR1022420.contigs.RAST.CDS.4832 or ERR1022420.contigs.RAST.CDS.3825) and unknown gene.
- all-trans-Heptaprenyl diphosphate + Isopentenyl diphosphate => all-trans-Octaprenyl diphosphate + Diphosphate in the cytosol. all-trans-Heptaprenyltransferase (EC 2.5.1.90), no gene assigned.

Subsystem: Terpenoid backbone biosynthesis